Organism: Solanum tuberosum
Source: PlantRegMap (part 1 of 2)
Method: promoter scan with the factor's binding motif, no further support

Genes with the motif in their promoter (1974):
PGSC0003DMG402026306, PGSC0003DMG400045080, PGSC0003DMG400027783, PGSC0003DMG400013301, PGSC0003DMG400020379, PGSC0003DMG402028774, PGSC0003DMG400047143, PGSC0003DMG400016292, PGSC0003DMG400009017, PGSC0003DMG400046950, PGSC0003DMG400040145, PGSC0003DMG400039643, PGSC0003DMG400017109, PGSC0003DMG402017566, PGSC0003DMG400031090, PGSC0003DMG400011531, PGSC0003DMG400046979, PGSC0003DMG400026732, PGSC0003DMG400046933, PGSC0003DMG400004908, PGSC0003DMG400035241, PGSC0003DMG400004971, PGSC0003DMG400013307, PGSC0003DMG400044628, PGSC0003DMG400035390,
PGSC0003DMG402028574, PGSC0003DMG400005258, PGSC0003DMG400035110, PGSC0003DMG400001809, PGSC0003DMG400043662, PGSC0003DMG400007883, PGSC0003DMG402006684, PGSC0003DMG400008145, PGSC0003DMG400001006, PGSC0003DMG400026564, PGSC0003DMG400012445, PGSC0003DMG400023995, PGSC0003DMG402017754, PGSC0003DMG400040069, PGSC0003DMG400017192, PGSC0003DMG400020414, PGSC0003DMG402007298, PGSC0003DMG400024475, PGSC0003DMG400044695, PGSC0003DMG402011899, PGSC0003DMG400016608, PGSC0003DMG400006828, PGSC0003DMG400040634, PGSC0003DMG400030050, PGSC0003DMG400046418,
PGSC0003DMG400009345, PGSC0003DMG400021695, PGSC0003DMG401029508, PGSC0003DMG400040390, PGSC0003DMG400030402, PGSC0003DMG400041450, PGSC0003DMG400002859, PGSC0003DMG400006788, PGSC0003DMG400009455, PGSC0003DMG400026817, PGSC0003DMG400036471, PGSC0003DMG400007060, PGSC0003DMG400005440, PGSC0003DMG400045420, PGSC0003DMG400012583, PGSC0003DMG400046470, PGSC0003DMG400035472, PGSC0003DMG400030433, PGSC0003DMG400046225, PGSC0003DMG400012676, PGSC0003DMG400011145, PGSC0003DMG400011841, PGSC0003DMG400003788, PGSC0003DMG400011629, PGSC0003DMG400047268,
PGSC0003DMG400016971, PGSC0003DMG400045599, PGSC0003DMG400018206, PGSC0003DMG400039342, PGSC0003DMG401006439, PGSC0003DMG400038162, PGSC0003DMG401018705, PGSC0003DMG400015998, PGSC0003DMG400029938, PGSC0003DMG402016933, PGSC0003DMG400035231, PGSC0003DMG400022715, PGSC0003DMG400005854, PGSC0003DMG400019112, PGSC0003DMG400024175, PGSC0003DMG400019698, PGSC0003DMG400011851, PGSC0003DMG400038089, PGSC0003DMG400015456, PGSC0003DMG400015462, PGSC0003DMG400014274, PGSC0003DMG400014581, PGSC0003DMG400004697, PGSC0003DMG400041973, PGSC0003DMG400042706,
PGSC0003DMG400043373, PGSC0003DMG400042489, PGSC0003DMG400028224, PGSC0003DMG400005562, PGSC0003DMG402028101, PGSC0003DMG400009008, PGSC0003DMG400045497, PGSC0003DMG400025003, PGSC0003DMG404010822, PGSC0003DMG400033067, PGSC0003DMG400017285, PGSC0003DMG400045607, PGSC0003DMG400042059, PGSC0003DMG400015409, PGSC0003DMG400028806, PGSC0003DMG400009547, PGSC0003DMG400021563, PGSC0003DMG400031863, PGSC0003DMG400042893, PGSC0003DMG400018520, PGSC0003DMG402010822, PGSC0003DMG400044996, PGSC0003DMG400034910, PGSC0003DMG400019791, PGSC0003DMG400044993,
PGSC0003DMG400000728, PGSC0003DMG400008839, PGSC0003DMG401003893, PGSC0003DMG400021843, PGSC0003DMG400047291, PGSC0003DMG400017561, PGSC0003DMG400003145, PGSC0003DMG400027533, PGSC0003DMG400040996, PGSC0003DMG400043621, PGSC0003DMG400030955, PGSC0003DMG400047258, PGSC0003DMG400046577, PGSC0003DMG400029149, PGSC0003DMG400038459, PGSC0003DMG400043124, PGSC0003DMG400013098, PGSC0003DMG400038848, PGSC0003DMG401010822, PGSC0003DMG401021239, PGSC0003DMG400001777, PGSC0003DMG400002675, PGSC0003DMG400046739, PGSC0003DMG400022785, PGSC0003DMG400001649,
PGSC0003DMG400027225, PGSC0003DMG400046380, PGSC0003DMG400006088, PGSC0003DMG400010724, PGSC0003DMG400035448, PGSC0003DMG400004046, PGSC0003DMG400039833, PGSC0003DMG400010241, PGSC0003DMG400046235, PGSC0003DMG400040532, PGSC0003DMG400012912, PGSC0003DMG400036307, PGSC0003DMG401027258, PGSC0003DMG400046306, PGSC0003DMG400042981, PGSC0003DMG400032539, PGSC0003DMG402019242, PGSC0003DMG400037089, PGSC0003DMG400000066, PGSC0003DMG400043609, PGSC0003DMG400046977, PGSC0003DMG400033349, PGSC0003DMG400017759, PGSC0003DMG400020601, PGSC0003DMG400036559,
PGSC0003DMG400000015, PGSC0003DMG400047182, PGSC0003DMG400041530, PGSC0003DMG400025839, PGSC0003DMG400031288, PGSC0003DMG401000515, PGSC0003DMG400018901, PGSC0003DMG400004895, PGSC0003DMG400046382, PGSC0003DMG400027192, PGSC0003DMG400023376, PGSC0003DMG400041931, PGSC0003DMG400046678, PGSC0003DMG402008350, PGSC0003DMG400046158, PGSC0003DMG400034803, PGSC0003DMG400005344, PGSC0003DMG400018135, PGSC0003DMG400022498, PGSC0003DMG400009268, PGSC0003DMG401017416, PGSC0003DMG400031198, PGSC0003DMG400008406, PGSC0003DMG400031535, PGSC0003DMG400010519,
PGSC0003DMG400043626, PGSC0003DMG400000612, PGSC0003DMG400041427, PGSC0003DMG402011958, PGSC0003DMG400026360, PGSC0003DMG400004288, PGSC0003DMG400023494, PGSC0003DMG401028796, PGSC0003DMG400005046, PGSC0003DMG400017822, PGSC0003DMG400017603, PGSC0003DMG400036920, PGSC0003DMG400030793, PGSC0003DMG400010401, PGSC0003DMG400028542, PGSC0003DMG400002987, PGSC0003DMG400008249, PGSC0003DMG401022133, PGSC0003DMG400016208, PGSC0003DMG400036542, PGSC0003DMG400012616, PGSC0003DMG400030103, PGSC0003DMG400022155, PGSC0003DMG400020760, PGSC0003DMG400043188,
PGSC0003DMG400029793, PGSC0003DMG400046114, PGSC0003DMG400016580, PGSC0003DMG400036244, PGSC0003DMG400012403, PGSC0003DMG400014547, PGSC0003DMG400022414, PGSC0003DMG400045458, PGSC0003DMG400046914, PGSC0003DMG400029174, PGSC0003DMG400028024, PGSC0003DMG400012742, BBX8, PGSC0003DMG400015152, PGSC0003DMG401000668, PGSC0003DMG400016650, PGSC0003DMG400014150, PGSC0003DMG400018824, PGSC0003DMG401027186, PGSC0003DMG400038455, PGSC0003DMG401003937, PGSC0003DMG400038667, PGSC0003DMG400020007, PGSC0003DMG400011465, PGSC0003DMG402016602,
PGSC0003DMG400042102, PGSC0003DMG400011997, PGSC0003DMG400029614, PGSC0003DMG400003716, PGSC0003DMG400021259, PGSC0003DMG400035160, PGSC0003DMG400007180, PGSC0003DMG400045366, PGSC0003DMG400011326, PGSC0003DMG400014217, PGSC0003DMG400027046, PGSC0003DMG401005999, PGSC0003DMG400025075, PGSC0003DMG400019398, PGSC0003DMG400039983, PGSC0003DMG400023683, PGSC0003DMG400020583, PGSC0003DMG400040830, PGSC0003DMG400008009, PGSC0003DMG400015181, PGSC0003DMG401028917, PGSC0003DMG400028857, PGSC0003DMG400036217, PGSC0003DMG400045292, PGSC0003DMG400016144,
PGSC0003DMG402000790, PGSC0003DMG400000605, PGSC0003DMG400010436, PGSC0003DMG400010336, PGSC0003DMG400041610, PGSC0003DMG400028897, PGSC0003DMG400001039, PGSC0003DMG400012261, PGSC0003DMG400023347, PGSC0003DMG400004617, PGSC0003DMG400017392, PGSC0003DMG400041158, PGSC0003DMG400040714, PGSC0003DMG400044868, PGSC0003DMG400000063, PGSC0003DMG400018605, PGSC0003DMG400022868, PGSC0003DMG400034950, PGSC0003DMG400009461, PGSC0003DMG400018446, PGSC0003DMG400029687, PGSC0003DMG400018351, PGSC0003DMG400041636, PGSC0003DMG400031266, PGSC0003DMG400039622,
PGSC0003DMG400044661, MS, PGSC0003DMG400011311, PGSC0003DMG400026059, PGSC0003DMG401008996, PGSC0003DMG400019744, PGSC0003DMG400034501, PGSC0003DMG400036116, PGSC0003DMG400024738, PGSC0003DMG400008063, PGSC0003DMG400037566, PGSC0003DMG400025024, PGSC0003DMG400023914, PGSC0003DMG400003744, PGSC0003DMG400009210, PGSC0003DMG400032103, PGSC0003DMG400012876, PGSC0003DMG400000657, PGSC0003DMG400008523, PGSC0003DMG400008407, PGSC0003DMG400022271, PGSC0003DMG400017101, PGSC0003DMG400040828, PGSC0003DMG400014966, PGSC0003DMG400000412,
PGSC0003DMG400018526, PGSC0003DMG400005083, PGSC0003DMG400018623, PGSC0003DMG400018448, PGSC0003DMG400006580, PGSC0003DMG402024041, PGSC0003DMG400036287, PGSC0003DMG400014184, PGSC0003DMG400004371, PGSC0003DMG400030497, PGSC0003DMG400015442, PGSC0003DMG402002121, PGSC0003DMG400025273, PGSC0003DMG400046169, PGSC0003DMG400035977, PGSC0003DMG402001531, PGSC0003DMG400030374, PGSC0003DMG400021689, PGSC0003DMG400038891, PGSC0003DMG400030841, PGSC0003DMG400034490, PGSC0003DMG400017524, PGSC0003DMG400024993, PGSC0003DMG400044600, PGSC0003DMG400035646,
PGSC0003DMG400018753, PGSC0003DMG400046605, PGSC0003DMG400021123, PGSC0003DMG400021789, PGSC0003DMG402031045, PGSC0003DMG400023966, PGSC0003DMG400004607, PGSC0003DMG400042476, PGSC0003DMG400008952, PGSC0003DMG400018150, PGSC0003DMG400039784, PGSC0003DMG400018472, PGSC0003DMG400003280, PGSC0003DMG400007231, PGSC0003DMG402021129, PGSC0003DMG400044883, PGSC0003DMG400000150, PGSC0003DMG400025665, PGSC0003DMG400017433, PGSC0003DMG400023479, PGSC0003DMG400035145, PGSC0003DMG400000577, PGSC0003DMG400020042, PGSC0003DMG400040452, PGSC0003DMG400019704,
PGSC0003DMG400021803, PGSC0003DMG400038398, PGSC0003DMG401027214, PGSC0003DMG400039885, PGSC0003DMG400004118, PGSC0003DMG402016199, PGSC0003DMG400000798, PGSC0003DMG400040086, PGSC0003DMG402016146, PGSC0003DMG400011935, PGSC0003DMG400030171, PGSC0003DMG400013888, PGSC0003DMG400006987, PGSC0003DMG400000691, PGSC0003DMG401012433, PGSC0003DMG402015867, PGSC0003DMG400002124, PGSC0003DMG400018114, PGSC0003DMG400034563, PGSC0003DMG400018284, PGSC0003DMG400028583, PGSC0003DMG400015324, PGSC0003DMG400007268, PGSC0003DMG400003569, PGSC0003DMG400020081,
PGSC0003DMG400024982, PGSC0003DMG400008410, PGSC0003DMG400002527, PGSC0003DMG400020321, PGSC0003DMG400018629, PGSC0003DMG400017402, PGSC0003DMG400029700, PGSC0003DMG400037629, PGSC0003DMG400021487, PGSC0003DMG400010438, PGSC0003DMG400023530, PGSC0003DMG400017461, PGSC0003DMG400010893, PGSC0003DMG400041844, PGSC0003DMG402030775, PGSC0003DMG400010326, PGSC0003DMG400042408, PGSC0003DMG400028594, PGSC0003DMG402020473, PGSC0003DMG400038310, PGSC0003DMG400047205, PGSC0003DMG400044186, PGSC0003DMG400027397, PGSC0003DMG400004204, PGSC0003DMG400034116,
PGSC0003DMG400027696, PGSC0003DMG400027649, PGSC0003DMG400021640, PGSC0003DMG400034917, PGSC0003DMG400029839, PGSC0003DMG403005640, PGSC0003DMG400044245, PGSC0003DMG400033151, PGSC0003DMG400044560, PGSC0003DMG400000593, PGSC0003DMG400017749, PGSC0003DMG403016979, PGSC0003DMG400003680, PGSC0003DMG400037683, PGSC0003DMG400037587, PGSC0003DMG401006753, PGSC0003DMG400013559, PGSC0003DMG400030565, PGSC0003DMG400038991, PGSC0003DMG400029229, PGSC0003DMG400002030, PGSC0003DMG400023633, PGSC0003DMG400039711, PGSC0003DMG401033574, PGSC0003DMG400046287,
PGSC0003DMG400028095, PGSC0003DMG400030332, PGSC0003DMG400037296, PGSC0003DMG400024711, PGSC0003DMG402006492, PGSC0003DMG400017737, PGSC0003DMG400011546, PGSC0003DMG400003447, PGSC0003DMG400014132, PGSC0003DMG400010324, PGSC0003DMG400031263, PGSC0003DMG400041182, PGSC0003DMG400038858, PGSC0003DMG400005990, PGSC0003DMG400017197, PGSC0003DMG402010423, PGSC0003DMG400039814, PGSC0003DMG400025606, PGSC0003DMG401022784, PGSC0003DMG400039907, PGSC0003DMG400014749, PGSC0003DMG400016203, PGSC0003DMG400002570, PGSC0003DMG400043025, PGSC0003DMG402014290,
PGSC0003DMG400029647, PGSC0003DMG400038390, PGSC0003DMG400016523, PGSC0003DMG400021557, PGSC0003DMG400021596, PGSC0003DMG400013929, PGSC0003DMG400017149, PGSC0003DMG400021939, PGSC0003DMG400010422, PGSC0003DMG400040734, PGSC0003DMG400020508, PGSC0003DMG400015365, PGSC0003DMG400001962, PGSC0003DMG400029218, PGSC0003DMG400005494, PGSC0003DMG400020757, PGSC0003DMG400030634, PGSC0003DMG400021279, PGSC0003DMG400026978, PGSC0003DMG400042224, PGSC0003DMG400009412, PGSC0003DMG400018312, PGSC0003DMG400033566, PGSC0003DMG400004791, PGSC0003DMG400035690,
PGSC0003DMG400040752, PGSC0003DMG400000178, PGSC0003DMG400004670, PGSC0003DMG400045598, PGSC0003DMG400010729, PGSC0003DMG400015720, PGSC0003DMG400030302, PGSC0003DMG400010660, PGSC0003DMG400005465, PGSC0003DMG400011052, PGSC0003DMG400003056, PGSC0003DMG400044653, PGSC0003DMG400003805, PGSC0003DMG400026860, PGSC0003DMG400016223, PGSC0003DMG400038374, PGSC0003DMG401016396, PGSC0003DMG400036267, PGSC0003DMG400035763, PGSC0003DMG400042927, PGSC0003DMG400031430, PGSC0003DMG402000058, PGSC0003DMG400038128, PGSC0003DMG400008560, PGSC0003DMG400022808,
PGSC0003DMG400006483, PGSC0003DMG400027670, PGSC0003DMG400046864, PGSC0003DMG401008483, PGSC0003DMG400023943, PGSC0003DMG400017104, PGSC0003DMG400027321, PGSC0003DMG400031212, PGSC0003DMG400001455, PGSC0003DMG400023144, PGSC0003DMG402004358, PGSC0003DMG400022061, PGSC0003DMG400028468, PGSC0003DMG400046959, PGSC0003DMG400046215, PGSC0003DMG400001683, PGSC0003DMG400005305, PGSC0003DMG400044896, PGSC0003DMG400011668, PGSC0003DMG400021806, PGSC0003DMG400035780, PGSC0003DMG400009388, PGSC0003DMG400021574, PGSC0003DMG400007794, PGSC0003DMG400008082,
PGSC0003DMG400043465, PGSC0003DMG400008339, PGSC0003DMG401008383, PGSC0003DMG400040610, PGSC0003DMG400021912, PGSC0003DMG400008416, PGSC0003DMG400014778, PGSC0003DMG400022258, PGSC0003DMG400041338, PGSC0003DMG400043954, PGSC0003DMG401023000, PGSC0003DMG400002385, PGSC0003DMG400040372, PGSC0003DMG400006028, PGSC0003DMG400002493, PGSC0003DMG400047275, PGSC0003DMG400008134, PGSC0003DMG400020386, PGSC0003DMG400006946, PGSC0003DMG400034431, PGSC0003DMG400042744, PGSC0003DMG400023163, PGSC0003DMG401013892, PGSC0003DMG400007059, PGSC0003DMG400034460,
PGSC0003DMG400002634, PGSC0003DMG400027839, PGSC0003DMG400038218, PGSC0003DMG400012296, PGSC0003DMG400044979, PGSC0003DMG400034969, PGSC0003DMG400046250, PGSC0003DMG400038913, PGSC0003DMG400046310, PGSC0003DMG400024392, PGSC0003DMG400029524, PGSC0003DMG400037047, PGSC0003DMG400017788, PGSC0003DMG400018917, PGSC0003DMG400041054, PGSC0003DMG400015463, PGSC0003DMG400037076, PGSC0003DMG400000112, PGSC0003DMG400044102, PGSC0003DMG400017534, PGSC0003DMG400029704, PGSC0003DMG400015447, PGSC0003DMG400015810, PGSC0003DMG400004753, PGSC0003DMG400014662,
PGSC0003DMG400036006, PGSC0003DMG402023772, PGSC0003DMG400043424, PGSC0003DMG400041445, PGSC0003DMG400043922, PGSC0003DMG400036477, PGSC0003DMG400043082, PGSC0003DMG400043676, PGSC0003DMG400023400, PGSC0003DMG400005610, PGSC0003DMG400046487, PGSC0003DMG400006662, PGSC0003DMG400042068, PGSC0003DMG400035803, PGSC0003DMG400044906, PGSC0003DMG400014594, PGSC0003DMG400000584, PGSC0003DMG400026413, PGSC0003DMG400044020, PGSC0003DMG400028375, PGSC0003DMG401006646, PGSC0003DMG400018066, PGSC0003DMG400026214, PGSC0003DMG400006381, PGSC0003DMG400022382,
PGSC0003DMG400001779, PGSC0003DMG400040446, PGSC0003DMG402016307, PGSC0003DMG400046196, PGSC0003DMG400046061, PGSC0003DMG400020890, PGSC0003DMG400012246, PGSC0003DMG400031101, PGSC0003DMG400010842, PGSC0003DMG400012518, PGSC0003DMG400019669, PGSC0003DMG400038646, PGSC0003DMG400012759, PGSC0003DMG400006939, PGSC0003DMG400029845, PGSC0003DMG400014771, PGSC0003DMG400022905, PGSC0003DMG400009912, PGSC0003DMG402026960, PGSC0003DMG400002838, PGSC0003DMG400036835, PGSC0003DMG400011944, PGSC0003DMG400011548, PGSC0003DMG400044611, PGSC0003DMG400044920,
PGSC0003DMG400022656, PGSC0003DMG400040799, PGSC0003DMG400035791, PGSC0003DMG400015236, PGSC0003DMG400020645, PGSC0003DMG400034696, PGSC0003DMG400005773, PGSC0003DMG400012157, PGSC0003DMG400022387, PGSC0003DMG400025848, PGSC0003DMG400020268, PGSC0003DMG400010935, PGSC0003DMG400031509, PGSC0003DMG400004644, PGSC0003DMG400019863, PGSC0003DMG400005906, PGSC0003DMG400040921, PGSC0003DMG400005692, PGSC0003DMG400000653, PGSC0003DMG400043408, PGSC0003DMG400020591, PGSC0003DMG400019608, PGSC0003DMG400016168, PGSC0003DMG400041175, PGSC0003DMG400045817,
PGSC0003DMG400039126, PGSC0003DMG400008170, PGSC0003DMG400022464, PGSC0003DMG400041794, PGSC0003DMG400007898, PGSC0003DMG400007809, PGSC0003DMG400027502, PGSC0003DMG400025038, PGSC0003DMG400014391, PGSC0003DMG400045108, PGSC0003DMG400042581, PGSC0003DMG400020488, PGSC0003DMG400002820, PGSC0003DMG400015286, PGSC0003DMG400009403, PGSC0003DMG400034745, PGSC0003DMG402030517, PGSC0003DMG400017576, PGSC0003DMG400032808, PGSC0003DMG400021267, PGSC0003DMG400006759, PGSC0003DMG400027017, PGSC0003DMG400022425, PGSC0003DMG401016214, PGSC0003DMG400028548,
PGSC0003DMG400044461, PGSC0003DMG400022345, PGSC0003DMG400018406, PGSC0003DMG400022555, PGSC0003DMG400028144, PGSC0003DMG400043455, PGSC0003DMG400022834, PGSC0003DMG400029653, PGSC0003DMG400043213, PGSC0003DMG400046013, PGSC0003DMG400016325, PGSC0003DMG400022611, PGSC0003DMG400030892, PGSC0003DMG400005886, PGSC0003DMG400046130, PGSC0003DMG400011133, PGSC0003DMG400017254, PGSC0003DMG400030981, PGSC0003DMG400022507, PGSC0003DMG400030882, PGSC0003DMG400030425, PGSC0003DMG401019457, PGSC0003DMG400029271, PGSC0003DMG401012772, PGSC0003DMG400023798,
PGSC0003DMG400035138, PGSC0003DMG400036608, PGSC0003DMG400047012, PGSC0003DMG400034671, PGSC0003DMG400024125, PGSC0003DMG401028319, PGSC0003DMG400042409, PGSC0003DMG400025398, PGSC0003DMG400013907, PGSC0003DMG400004172, PGSC0003DMG400005688, PGSC0003DMG400034814, PGSC0003DMG401016602, PGSC0003DMG400006451, PGSC0003DMG400016116, MAL2, PGSC0003DMG400013637, PGSC0003DMG400040246, PGSC0003DMG402030822, PGSC0003DMG400027212, PGSC0003DMG401025908, PGSC0003DMG400024926, PGSC0003DMG400002141, PGSC0003DMG400017398, PGSC0003DMG402027350,
PGSC0003DMG400020331, PGSC0003DMG400015328, PGSC0003DMG400023130, PGSC0003DMG400026162, PGSC0003DMG400019495, PGSC0003DMG400042659, PGSC0003DMG400044874, PGSC0003DMG400006225, PGSC0003DMG400011845, PGSC0003DMG400041039, PGSC0003DMG400036931, PGSC0003DMG400013664, PGSC0003DMG400042490, PGSC0003DMG400020362, PGSC0003DMG400008439, PGSC0003DMG400031079, PGSC0003DMG401000410, PGSC0003DMG400009021, PGSC0003DMG400027792, PGSC0003DMG400025393, PGSC0003DMG400035445, PGSC0003DMG400013326, PGSC0003DMG400046362, PGSC0003DMG400022535, PGSC0003DMG400033689,
PGSC0003DMG400016600, PGSC0003DMG400035143, PGSC0003DMG400039605, PGSC0003DMG400017444, PGSC0003DMG400030372, PGSC0003DMG400018749, PGSC0003DMG400042452, PGSC0003DMG400007051, PGSC0003DMG400001863, PGSC0003DMG400015096, PGSC0003DMG400009480, PGSC0003DMG400030551, PGSC0003DMG400002853, PGSC0003DMG400015798, PGSC0003DMG400023249, PGSC0003DMG400000648, PGSC0003DMG400024658, PGSC0003DMG400047089, PGSC0003DMG400042291, PGSC0003DMG400024072, PGSC0003DMG400017693, PGSC0003DMG401022236, PGSC0003DMG400042933, PGSC0003DMG400038875, PGSC0003DMG400045519,
PGSC0003DMG400036937, PGSC0003DMG400035027, PGSC0003DMG400044289, PGSC0003DMG400039118, PGSC0003DMG401023580, PGSC0003DMG400041314, PGSC0003DMG400024849, PGSC0003DMG400016790, PGSC0003DMG400006945, PGSC0003DMG400026501, PGSC0003DMG401020339, PGSC0003DMG400023329, PGSC0003DMG401028586, PGSC0003DMG400017787, PGSC0003DMG402015009, PGSC0003DMG400033353, PGSC0003DMG400008131, PGSC0003DMG400046137, PGSC0003DMG400016150, PGSC0003DMG400023718, PGSC0003DMG400038290, PGSC0003DMG400003660, PGSC0003DMG400032578, PGSC0003DMG400043159, PGSC0003DMG400037042,
PGSC0003DMG400029347, PGSC0003DMG402002635, PGSC0003DMG400015739, PGSC0003DMG400015735, PGSC0003DMG400019879, PGSC0003DMG400045967, PGSC0003DMG400011033, PGSC0003DMG400001756, PGSC0003DMG400026295, PGSC0003DMG400028656, PGSC0003DMG400046669, PGSC0003DMG400045818, PGSC0003DMG400015919, PGSC0003DMG400019923, PGSC0003DMG400035309, PGSC0003DMG400019157, PGSC0003DMG402010657, PGSC0003DMG400019119, PGSC0003DMG400000758, PGSC0003DMG400038495, PGSC0003DMG400005681, PGSC0003DMG400038062, PGSC0003DMG400008149, PGSC0003DMG400031074, PGSC0003DMG400035812,
PGSC0003DMG400000777, PGSC0003DMG400027710, PGSC0003DMG400000325, PGSC0003DMG401011206, PGSC0003DMG400012954, PGSC0003DMG400041499, PGSC0003DMG400001082, PGSC0003DMG400021265, PGSC0003DMG400046181, PGSC0003DMG401002121, PGSC0003DMG400016579, PGSC0003DMG400020162, PGSC0003DMG400018017, PGSC0003DMG400046960, PGSC0003DMG400038265, PGSC0003DMG400007827, PGSC0003DMG400025790, PGSC0003DMG400027118, PGSC0003DMG400036409, PGSC0003DMG401008799, PGSC0003DMG400013165, PGSC0003DMG400018800, PGSC0003DMG400036732, PGSC0003DMG400036032, PGSC0003DMG400025377,
PGSC0003DMG400015574, PGSC0003DMG400041563, PGSC0003DMG400023338, PGSC0003DMG400041173, PGSC0003DMG400036141, PGSC0003DMG400034364, PGSC0003DMG400009746, PGSC0003DMG401028532, PGSC0003DMG400012686, PGSC0003DMG400025400, PGSC0003DMG400037637, PGSC0003DMG401025925, PGSC0003DMG400038329, PGSC0003DMG402023904, PGSC0003DMG400028139, PGSC0003DMG400014663, PGSC0003DMG400015403, PGSC0003DMG402025647, PGSC0003DMG400033687, PGSC0003DMG400004596, PGSC0003DMG400030521, PGSC0003DMG400037198, PGSC0003DMG402024293, PGSC0003DMG400014551, PGSC0003DMG400043574,
PGSC0003DMG400008369, PGSC0003DMG400044705, PGSC0003DMG400037590, PGSC0003DMG400045922, PGSC0003DMG400041738, PGSC0003DMG400024939, PGSC0003DMG400004735, PGSC0003DMG400018665, PGSC0003DMG400039813, PGSC0003DMG400042445, PGSC0003DMG400021166, PGSC0003DMG400001193, PGSC0003DMG400014776, PGSC0003DMG400043086, PGSC0003DMG400045825, PGSC0003DMG400010331, PGSC0003DMG400027567, PGSC0003DMG400040514, PGSC0003DMG400001822, PGSC0003DMG400015229, PGSC0003DMG400030089, PGSC0003DMG400025917, PGSC0003DMG400001433, PGSC0003DMG400008022, PGSC0003DMG400011142,
PGSC0003DMG400007949, PGSC0003DMG400037822, PGSC0003DMG400042631, PGSC0003DMG400027466, PGSC0003DMG400006070, PGSC0003DMG400033882, PGSC0003DMG400022623, PGSC0003DMG400017567, PGSC0003DMG400041280, PGSC0003DMG400047334, PGSC0003DMG400041796, PGSC0003DMG400005902, PGSC0003DMG400011378, PGSC0003DMG400004283, PGSC0003DMG400018851, PGSC0003DMG400039761, PGSC0003DMG400008036, PGSC0003DMG400036637, PGSC0003DMG400046839, PGSC0003DMG400036796, PGSC0003DMG400016385, PGSC0003DMG400028192, PGSC0003DMG400035527, PGSC0003DMG400024804, PGSC0003DMG400013235,
PGSC0003DMG400037073, PGSC0003DMG400020864, PGSC0003DMG400040097, PGSC0003DMG400007004, PGSC0003DMG400040753, PGSC0003DMG400025532, PGSC0003DMG400035498, PGSC0003DMG400001764, PGSC0003DMG400005822, PGSC0003DMG400014573, PGSC0003DMG400027888, PGSC0003DMG400041046, PGSC0003DMG400023461, PGSC0003DMG400008396, PGSC0003DMG400026087, PGSC0003DMG400035061, PGSC0003DMG400034797, PGSC0003DMG400010126, PGSC0003DMG400009130, PGSC0003DMG400010575, PGSC0003DMG400043067, PGSC0003DMG400035873, PGSC0003DMG400007002, PGSC0003DMG401015455, PGSC0003DMG400029768,
PGSC0003DMG400035005, PGSC0003DMG400026003, PGSC0003DMG400032789, PGSC0003DMG400019960, PGSC0003DMG400034346, PGSC0003DMG400016450, PGSC0003DMG400012503, PGSC0003DMG400019013, PGSC0003DMG400037750, PGSC0003DMG400001035, PGSC0003DMG400030719, PGSC0003DMG400016454, PGSC0003DMG400021302, PGSC0003DMG400025528, PGSC0003DMG400023607, PGSC0003DMG400040229, PGSC0003DMG401027394, PGSC0003DMG400016469, PGSC0003DMG400008575, PGSC0003DMG400018315, PGSC0003DMG400022407, PGSC0003DMG400030946, PGSC0003DMG400027445, PGSC0003DMG400031190, PGSC0003DMG400000167

Regulon: PGSC0003DMG400017223 targets
